RNA degradation - Candidatus Methylopumilus planktonicus
KEGG pathway mbat03018
Organism: Candidatus Methylopumilus planktonicus (Prokaryotes > Bacteria > Betaproteobacteria > Methylopumilus)
Projected from a reference pathway through KEGG orthologs, so not all of it need apply to this organism.
Class: Genetic Information Processing > Folding, sorting and degradation

The correct processing, quality control and turnover of cellular RNA molecules are critical to many aspects in the expression of genetic information. In eukaryotes, two major pathways of mRNA decay exist and both pathways are initiated by poly(A) shortening of the mRNA. In the 5' to 3' pathway, this is followed by decapping which then permits the 5' to 3' exonucleolytic degradation of transcripts. In the 3' to 5' pathway, the exosome, a large multisubunit complex, plays a key role. The exosome exists in archaeal cells, too. In bacteria, endoribonuclease E, a key enzyme involved in RNA decay and processing, organizes a protein complex called degradosome. RNase E or R interacts with the phosphate-dependent exoribonuclease polynucleotide phosphorylase, DEAD-box helicases, and additional factors in the RNA-degrading complex.

Genes
nudH (BN1208_0375): nucleotide hydrolase [K08311; EC 3.6.1.-]
rne (BN1208_0821): Ribonuclease E [K08300; EC 3.1.26.12]
eno (BN1208_0630): enolase [K01689; EC 4.2.1.11]
pnp (BN1208_0068): polynucleotide phosphorylase/polyadenylase [K00962; EC 2.7.7.8]
rnr (BN1208_0740): exoribonuclease R, RNase R [K12573; EC 3.1.13.1]
rho (BN1208_1187): transcription termination factor [K03628]
dnaK (BN1208_1054): chaperone Hsp70 in DNA biosynthesis/cell division [K04043]
groEL (BN1208_0263): chaperone Hsp60, peptide-dependent ATPase, heat shock protein [K04077; EC 5.6.1.7]
hfq (BN1208_0883): RNA-binding protein Hfq [K03666]
ppk (BN1208_1010): Polyphosphate kinase [K00937; EC 2.7.4.1]
pcnB (BN1208_1103): poly(A) polymerase I [K00970; EC 2.7.7.19]
